L-tryptophan biosynthesis in Mediterraneibacter catenae

Class: Amino-acid biosynthesis. Proteins placed by automatic annotation (unreviewed entries).

Sub-pathway: L-tryptophan from chorismate
Step 1 of 5: anthranilate synthase (EC 4.1.3.27). Genes: trpE (FNY66_13765, A0A5M9HUQ8)
  chorismate + L-glutamine = anthranilate + pyruvate + L-glutamate + H(+) [RHEA:21732]
Step 2 of 5: anthranilate phosphoribosyltransferase (EC 2.4.2.18). Genes: trpD (FNY66_13755, A0A5M9HY45)
  N-(5-phospho-beta-D-ribosyl)anthranilate + diphosphate = 5-phospho-alpha-D-ribose 1-diphosphate + anthranilate [RHEA:11768]
Step 3 of 5: phosphoribosylanthranilate isomerase (EC 5.3.1.24). Genes: trpF (FNY66_13745, A0A5M9HTW4)
  N-(5-phospho-beta-D-ribosyl)anthranilate = 1-(2-carboxyphenylamino)-1-deoxy-D-ribulose 5-phosphate [RHEA:21540]
Step 4 of 5: indole-3-glycerol-phosphate synthase (EC 4.1.1.48). Genes: trpC (FNY66_13750, A0A5M9HZS2)
  1-(2-carboxyphenylamino)-1-deoxy-D-ribulose 5-phosphate + H(+) = (1S,2R)-1-C-(indol-3-yl)glycerol 3-phosphate + CO2 + H2O [RHEA:23476]
Step 5 of 5: tryptophan synthase (EC 4.2.1.20). Genes: trpB (FNY66_13740, A0A5M9HV34), trpA (FNY66_13735, A0A5M9HZD5)
  (1S,2R)-1-C-(indol-3-yl)glycerol 3-phosphate + L-serine = D-glyceraldehyde 3-phosphate + L-tryptophan + H2O [RHEA:10532]
